# Folate transport and metabolism - Achromobacter denitrificans
KEGG pathway adt04981
Organism: Achromobacter denitrificans (Prokaryotes > Bacteria > Betaproteobacteria > Achromobacter)
Projected from a reference pathway through KEGG orthologs, so not all of it need apply to this organism.
Class: Organismal Systems > Digestive system

Genes
  APT56_27040: 5-formyltetrahydrofolate cyclo-ligase [K01934; EC 6.3.3.2]
  APT56_24705: dihydrofolate reductase [K00287; EC 1.5.1.3]
  glyA (APT56_03530): serine hydroxymethyltransferase [K00600; EC 2.1.2.1]
  thyA (APT56_24695): thymidylate synthase [K00560; EC 2.1.1.45]
  APT56_02695: methionine synthase [K00548; EC 2.1.1.13]
